Target: Fam76b
Organism: Mus musculus (translated from human by orthology)
Evidence: text mining, prediction, high-throughput screens or automatic expansion of pathway diagrams; not curated as such by hand
Identifier: Q80XP8
Protein name: Protein FAM76B

Text-mined or predicted regulation:
1. Transcription factors without a cited paper, each regulates transcription of Fam76b: Cebpa, Ctcf, Egr1, Foxa1, Runx1, Stat1, Tal1 [PAZAR, DoRothEA confidence D]; E2f1, Elf5, Rfx5, Sp4, Srf, Zfx [ReMap, DoRothEA confidence D]; Ep300 [ENCODE-distal]; Ets1 [HOCOMOCO, PAZAR, DoRothEA confidence C]